7,8-dihydroneopterin triphosphate biosynthesis in Amphibacillus xylanus NBRC 15112

Class: Cofactor biosynthesis. Proteins placed by automatic annotation (unreviewed entries).

Sub-pathway: 7,8-dihydroneopterin triphosphate from GTP
Step 1 of 1: GTP cyclohydrolase I (EC 3.5.4.16). Genes: folE2 (AXY_13540, K0J4A5)
  GTP + H2O = 7,8-dihydroneopterin 3'-triphosphate + formate + H(+) [RHEA:17473]
